MapMan bin: RNA processing > messenger ribonucleoparticle (mRNP) export > TREX/THO mRNP trafficking complex > regulatory mRNA export factor (SDE5)
Species: Daucus carota
Database: MapMan bin assignment (PLAZA 5.0)
Identifier: 16.10.1.5
Parent bin: RNA processing > messenger ribonucleoparticle (mRNP) export > TREX/THO mRNP trafficking complex

Genes assigned to this bin (2):
- DCAR_007376
- DCAR_013091
